Prephenate biosynthesis in Thioalkalivibrio nitratireducens DSM 14787

Class: Metabolic intermediate biosynthesis. Proteins placed by automatic annotation (unreviewed entries).

Sub-pathway: prephenate from chorismate
Step 1 of 1: chorismate mutase (EC 5.4.99.5); prephenate dehydratase (EC 4.2.1.51). Genes: pheA [H] (TVNIR_1811, L0DWU1)
  chorismate = prephenate [RHEA:13897]
  prephenate + H(+) = 3-phenylpyruvate + CO2 + H2O [RHEA:21648]
